IMP biosynthesis via salvage pathway in Phytohabitans houttuyneae

Class: Purine metabolism. Proteins placed by automatic annotation (unreviewed entries).

Sub-pathway: IMP from hypoxanthine
Step 1 of 1: hypoxanthine phosphoribosyltransferase (EC 2.4.2.8). Genes: hpt (Phou_043380, A0A6V8KCM9)
  GMP + diphosphate = guanine + 5-phospho-alpha-D-ribose 1-diphosphate [RHEA:25424]
  IMP + diphosphate = hypoxanthine + 5-phospho-alpha-D-ribose 1-diphosphate [RHEA:17973]
